Tetrahydrofolate biosynthesis in Nonomuraea dietziae

Class: Cofactor biosynthesis. Proteins placed by automatic annotation (unreviewed entries).

Sub-pathway: 2-amino-4-hydroxy-6-hydroxymethyl-7,8-dihydropteridine diphosphate from 7,8-dihydroneopterin triphosphate
Step 3 of 4: dihydroneopterin aldolase (EC 4.1.2.25). Genes: FHR33_005704 (A0A7W5VDY6)
  7,8-dihydroneopterin = 6-hydroxymethyl-7,8-dihydropterin + glycolaldehyde [RHEA:10540]
Step 4 of 4: 2-amino-4-hydroxy-6-hydroxymethyldihydropteridine diphosphokinase (EC 2.7.6.3). Genes: FHR33_005705 (A0A7W5V9Z7)
  6-hydroxymethyl-7,8-dihydropterin + ATP = (7,8-dihydropterin-6-yl)methyl diphosphate + AMP + H(+) [RHEA:11412]

Sub-pathway: 7,8-dihydrofolate from 2-amino-4-hydroxy-6-hydroxymethyl-7,8-dihydropteridine diphosphate and 4-aminobenzoate
Step 1 of 2: dihydropteroate synthase (EC 2.5.1.15). Genes: FHR33_005702 (A0A7W5VL17)
  (7,8-dihydropterin-6-yl)methyl diphosphate + 4-aminobenzoate = 7,8-dihydropteroate + diphosphate [RHEA:19949]

Not placed at a step:
Other members. Genes: FHR33_001957 (A0A7W5YMA5)
